2-deoxy-D-ribose 1-phosphate degradation in Anaerostipes rhamnosivorans

Class: Carbohydrate degradation. Proteins placed by automatic annotation (unreviewed entries).

Sub-pathway: D-glyceraldehyde 3-phosphate and acetaldehyde from 2-deoxy-alpha-D-ribose 1-phosphate
Step 2 of 2: deoxyribose-phosphate aldolase (EC 4.1.2.4). Genes: deoC (AR1Y2_1038, A0A4P8IA70), deoC (AR1Y2_0371, A0A4P8IB31), deoC (AR1Y2_1009, A0A4P8IF40), deoC (AR1Y2_0505, A0A4P8IFN2), deoC (AR1Y2_2786, A0A4V1EGI9)
  2-deoxy-D-ribose 5-phosphate = D-glyceraldehyde 3-phosphate + acetaldehyde [RHEA:12821]
